D-ribose degradation in Spelaeicoccus albus

Class: Carbohydrate metabolism. Proteins placed by automatic annotation (unreviewed entries).

Sub-pathway: D-ribose 5-phosphate from beta-D-ribopyranose
Step 2 of 2: ribokinase (EC 2.7.1.15). Genes: rbsK (BJY26_001515, A0A7Z0D0D0)
  D-ribose + ATP = D-ribose 5-phosphate + ADP + H(+) [RHEA:13697]
